Protein lipoylation via endogenous pathway in Frigidibacter albus

Class: Protein modification. Proteins placed by automatic annotation (unreviewed entries).

Sub-pathway: protein N(6)-(lipoyl)lysine from octanoyl-[acyl-carrier-protein]
Step 1 of 2: lipoyl(octanoyl) transferase (EC 2.3.1.181). Genes: lipB (GS660_13135, A0A6L8VJQ0)
  octanoyl-[ACP] + L-lysyl-[protein] = N(6)-octanoyl-L-lysyl-[protein] + holo-[ACP] + H(+) [RHEA:17665]
Step 2 of 2: lipoyl synthase (EC 2.8.1.8). Genes: lipA (GS660_15970, A0A6L8VK69)
  [[Fe-S] cluster scaffold protein carrying a second [4Fe-4S](2+) cluster] + N(6)-octanoyl-L-lysyl-[protein] + 2 oxidized [2Fe-2S]-[ferredoxin] + 2 S-adenosyl-L-methionine + 4 H(+) = [[Fe-S] cluster scaffold protein] + N(6)-[(R)-dihydrolipoyl]-L-lysyl-[protein] + 4 Fe(3+) + 2 hydrogen sulfide + 2 5'-deoxyadenosine + 2 L-methionine + 2 reduced [2Fe-2S]-[ferredoxin] [RHEA:16585]
